Circadian rhythm - plant - Actinidia eriantha (wild kiwifruit)
KEGG pathway aew04712
Organism: Actinidia eriantha (wild kiwifruit) (Eukaryotes > Plants > Eudicots > Actinidiaceae)
The steps and any description are KEGG's general ones. This genome's genes are matched to them by orthology.
Class: Organismal Systems > Environmental adaptation

## Interactions and regulation (reference wiring, genes placed by orthology)
  Key: -> activation, -| inhibition, => induced expression, =| repressed expression, --- binding, -+- dissociation, ..> indirect effect, -/- lost interaction, ... state change.
  130771754 [PHYB] ... 130771754 [PHYB]
  the complex of 130771754 [PHYB] + 130758899 [PIF3] group (130758899 [PIF3], 130779665 [PIF3], 130785452 [PIF3], 130785909 [PIF3]) => 130758268 [LHY]/130793382 [LHY]
  130758268 [LHY]/130793382 [LHY] =| 130762767 [TOC1]; 130765184 [TCP21]/130768437 [TCP21]
  130762767 [TOC1] -| 130765184 [TCP21]/130768437 [TCP21]
  130758899 [PIF3] group --- 130771754 [PHYB]
  130790600 [PRR5] =| 130758268 [LHY]/130793382 [LHY]
  130779668 [PHYA] ... 130779668 [PHYA]
  130758899 [PIF3] group --- 130779668 [PHYA]
  CRY2/130758999 [CRY1] -| COP1 group (COP1, 130764541 [RFWD2], 130783979 [RFWD2], 130795570 [RFWD2]); COP1 group
  COP1 group -| HY5/130766350 [HY5]/130792979 [HY5] (ubiquitination)

## Genes
  130749989: chalcone synthase 1 [K00660; EC 2.3.1.74]
  130759582: chalcone synthase-like [K00660; EC 2.3.1.74]
  130760407: chalcone synthase 1-like [K00660; EC 2.3.1.74]
  130775767: chalcone synthase 1-like [K00660; EC 2.3.1.74]
  130782360: chalcone synthase 1-like [K00660; EC 2.3.1.74]
  130782361: chalcone synthase 1-like [K00660; EC 2.3.1.74]
  130758862: casein kinase II subunit alpha-2 [K03097; EC 2.7.11.1]
  130769107: casein kinase II subunit alpha-like [K03097; EC 2.7.11.1]
  130769381: casein kinase II subunit alpha-like [K03097; EC 2.7.11.1]
  130776120: casein kinase II subunit alpha-2-like [K03097; EC 2.7.11.1]
  130778531: casein kinase II subunit alpha-like [K03097; EC 2.7.11.1]
  130778589: casein kinase II subunit alpha-2-like isoform X1 [K03097; EC 2.7.11.1]
  130785276: casein kinase II subunit alpha-2-like [K03097; EC 2.7.11.1]
  130763511: casein kinase II subunit beta [K03115]
  130765087: casein kinase II subunit beta [K03115]
  130766271: casein kinase II subunit beta [K03115]
  130773587: casein kinase II subunit beta [K03115]
  130774527: casein kinase II subunit beta [K03115]
  130781309: casein kinase II subunit beta [K03115]
  130784054: casein kinase II subunit beta [K03115]
  130793512: casein kinase II subunit beta [K03115]
  130793926: casein kinase II subunit beta [K03115]
  130794613: casein kinase II subunit beta [K03115]
  130795454: casein kinase II subunit beta [K03115]
  130764541: WD repeat-containing protein RUP2-like [K10143; EC 2.3.2.27]
  130783979: E3 ubiquitin-protein ligase COP1-like isoform X1 [K10143; EC 2.3.2.27]
  COP1 (130791953): E3 ubiquitin-protein ligase COP1 isoform X1 [K10143; EC 2.3.2.27]
  130795570: E3 ubiquitin-protein ligase COP1-like isoform X1 [K10143; EC 2.3.2.27]
  130766040: adagio protein 3-like isoform X1 [K12116]
  130758999: cryptochrome-1-like isoform X1 [K12118]
  CRY2 (130760313): cryptochrome 2 [K12119]
  130779668: LOW QUALITY PROTEIN: phytochrome A1-like [K12120]
  130771754: phytochrome B [K12121]
  130758899: transcription factor PIF3-like [K12126]
  130779665: transcription factor PIF3-like [K12126]
  130785452: transcription factor PIF3-like isoform X1 [K12126]
  130785909: transcription factor PIF3-like isoform X1 [K12126]
  130762767: two-component response regulator-like APRR1 isoform X1 [K12127]
  130790600: two-component response regulator-like APRR5 [K12130]
  130758268: protein LATE ELONGATED HYPOCOTYL-like [K12133]
  130793382: protein LATE ELONGATED HYPOCOTYL-like isoform X1 [K12133]
  130765184: transcription factor TCP7 [K16221]
  130768437: transcription factor TCP7-like [K16221]
  130763426: protein HEADING DATE 3A-like [K16223]
  HY5 (130756806): transcription factor HY5 [K16241]
  130766350: transcription factor HY5-like [K16241]
  130792979: transcription factor HY5-like [K16241]
